CTP biosynthesis via salvage pathway in Legionella antarctica

Class: Pyrimidine metabolism. Proteins placed by automatic annotation (unreviewed entries).

Sub-pathway: CTP from cytidine
Step 1 of 3: uridine/cytidine kinase (EC 2.7.1.48). Genes: udk_2 (TUM19329_25620, A0A6F8T6X3)
  uridine + ATP = UMP + ADP + H(+) [RHEA:16825]
  cytidine + ATP = CMP + ADP + H(+) [RHEA:24674]
